7-cyano-7-deazaguanine biosynthesis in Brumicola pallidula DSM 14239 = ACAM 615

Class: Purine metabolism. Proteins placed by automatic annotation (unreviewed entries).

Member: 6-carboxytetrahydropterin synthase (EC 4.1.2.50). Genes: GPAL_1299 (K6ZCU4)
  7,8-dihydroneopterin 3'-triphosphate + H2O = 6-carboxy-5,6,7,8-tetrahydropterin + triphosphate + acetaldehyde + 2 H(+) [RHEA:27966]
Member: 7-carboxy-7-deazaguanine synthase (EC 4.3.99.3). Genes: queE (GPAL_3511, K6YCA9)
  6-carboxy-5,6,7,8-tetrahydropterin + H(+) = 7-carboxy-7-carbaguanine + NH4(+) [RHEA:27974]
Member: 7-cyano-7-deazaguanine synthase (EC 6.3.4.20). Genes: queC (GPAL_3512, K7A4G3)
  7-carboxy-7-carbaguanine + NH4(+) + 2 ATP = 7-cyano-7-carbaguanine + 2 AMP + 2 diphosphate + 2 H(+) [RHEA:27982]
